Pathway: fibroblast growth factor signaling pathway
Species: Canis lupus familiaris
Database: Rat Genome Database Pathway Ontology annotations
Description: The family of fibroblast growth factors (FGF) comprises 22 ligands classified into seven phylogenetic subfamilies and three groups by mode of action: the intracellular intracrine and the extracellular paracrine or canonical and endocrine or hormone-like groups. The paracrine subfamilies signal via the fibroblast growth factor receptors (FGFR), receptor tyrosine kinases (RTK). The endocrine subfamily is FGFR-dependent but the affinity towards the receptors is low and it relies on the Klotho family of transmembrane proteins. The intracrine subfamily is FGFR-independent. Overall, the pathway plays important roles during embryonic and postnatal development, neuromodulation, mineral metabolism and homeostasis. Deregulation of the pathway has been associated with neoplastic and metabolic diseases.
Identifier: PW:0000328
Parent terms: is a growth factor signaling pathway
Evidence codes: ISO sequence orthology

Genes annotated directly (4):
- FGF9 (fibroblast growth factor 9): ISO from PID; ISO PMID:15231666
- FGFR2 (fibroblast growth factor receptor 2): ISO from PID; ISO PMID:15292181
- FGFR3 (fibroblast growth factor receptor 3): ISO PMID:15231666
- KL (klotho): ISO PMID:16436388

Genes annotated directly: ISO from PID (52):
PIK3CA, SSH1, NCAM1, FGF18, KLB, CTNND1, SOS1, CBL, PAK4, FGF23, SDC2, CTTN, FGF4, FGFR1, PTPN11, FOS, PLCG1, SPRY2, JUN, FGF8, MAPK3, SPP1, FGF19, CDH1, PTK2B,
MET, HGF, PLAUR, IL17RD, FGF17, SHC1, FRS2, PIK3R1, SRC, FGFR4, STAT1, MMP9, CAMK2A, BGLAP, PLAU, RUNX2, GAB1, GRB2, FGF6, PDPK1, FGF2, FGF1, AKT1, CDH2, STAT5B,
RPS6KA1, MAPK1
